Chlorella Ohadii GEM (fayazsoleymani/c_ohadii_GEM): chlorophyll cycle
Organism: Chlorella ohadii
6 reactions and 10 genes.

- 71-hydroxychlorophyllide a + NADPH + oxygen + H+ -> 71-dihydroxychlorophyllide a + NADP+ + H2O in the cytoplasm. chlorophyllide b reductase;7-hydroxychlorophyllide a  oxygenase, encoded by KAI7841778.1 or KAI7835635.1 or KAI7836103.1 or KAI7843030.1 or KAI7844522.1.
- chlorophyllide a + phytyl diphosphate + H+ -> chlorophyll a + diphosphate in the chloroplast. chlorophyll synthetase;chlorophyllide-a:phytyl-diphosphate phytyltransferase (EC 2.5.1.62), encoded by KAI7843203.1.
- 2 H+ + 2 Reduced-ferredoxins + 71-hydroxychlorophyll a -> H2O + 2 Oxidized-ferredoxins + chlorophyll a in the cytoplasm. hydroxy-chlorophyll(ide) a reductase;71-hydroxychlorophyll a reductase (EC 1.17.7.2), encoded by KAI7836528.1.
- chlorophyllide b + phytyl diphosphate + 2 H+ -> chlorophyll b + diphosphate in the chloroplast. chlorophyllide-b:phytyl-diphosphate phytyltransferase (EC 2.5.1.62), encoded by KAI7843203.1.
- chlorophyll b + NADH-P-OR-NOP -> 71-hydroxychlorophyll a + NAD-P-OR-NOP in the chloroplast. chlorophyll b reductase;chlorophyll(ide) b reductase (EC 1.1.1.294), encoded by KAI7837532.1 or KAI7837531.1 or KAI7835635.1 or KAI7836103.1 or KAI7843091.1 or KAI7844522.1.
- H+ + oxygen + NADPH + chlorophyllide a -> H2O + NADP+ + 71-hydroxychlorophyllide a in the thylakoidPlastid. chlorophyllide-a:oxygen 7-oxidoreductase_thylakoidPlastid, encoded by KAI7841778.1 or KAI7843030.1.